Organism: Candidatus Nitrospira nitrificans. Proteins placed by automatic annotation (unreviewed entries).

Member: preQ1 synthase (EC 1.7.1.13). Genes: queF (COMA2_150034, A0A0S4LBI9)
  7-aminomethyl-7-carbaguanine + 2 NADP(+) = 7-cyano-7-carbaguanine + 2 NADPH + 3 H(+) [RHEA:13409]
Member: tRNA-guanosine(34) preQ1 transglycosylase (EC 2.4.2.29). Genes: tgt (COMA2_90039, A0A0S4LQL1)
  7-aminomethyl-7-carbaguanine + guanosine(34) in tRNA = 7-aminomethyl-7-carbaguanosine(34) in tRNA + guanine [RHEA:24104]
Member: S-adenosylmethionine:tRNA ribosyltransferase-isomerase (EC 2.4.99.17). Genes: queA (COMA2_50140, A0A0S4LMT2)
  7-aminomethyl-7-carbaguanosine(34) in tRNA + S-adenosyl-L-methionine = epoxyqueuosine(34) in tRNA + adenine + L-methionine + 2 H(+) [RHEA:32155]
Member: epoxyqueuosine reductase (EC 1.17.99.6). Genes: queG (COMA2_40153, A0A0S4LN48)
  epoxyqueuosine(34) in tRNA + AH2 = queuosine(34) in tRNA + A + H2O [RHEA:32159]

Pathway: tRNA-queuosine biosynthesis (trna modification) in Candidatus Nitrospira nitrificans.
